Organism: Rattus norvegicus (translated from human by orthology)
Evidence: text mining, prediction, high-throughput screens or automatic expansion of pathway diagrams; not curated as such by hand

Text-mined or predicted regulation:
Transcription factors without a cited paper, each regulates transcription of [this gene product]: A0A8I5ZMQ8, Prdm14, Tfap2c [PAZAR, DoRothEA confidence D]; Batf, Ebf1, Ep300 [ENCODE-distal]

Target: A0A8I6A3Q9
Identifier: A0A8I6A3Q9